Pentose and glucuronate interconversions - Paenibacillus elgii
KEGG pathway pelg00040
Organism: Paenibacillus elgii (Prokaryotes > Bacteria > Bacilli > Paenibacillus)
The steps and any description are KEGG's general ones. This genome's genes are matched to them by orthology.
Only part of this genome's gene assignments is listed here.
Class: Metabolism > Carbohydrate metabolism

Reactions:
beta-D-Glucuronoside => D-Glucuronate. H2O + beta-D-Glucuronoside <=> D-Glucuronate + Alcohol (R01478, EC 3.2.1.31). Catalysed by beta-glucuronidase: uidA (ACJ7K1_02895).
D-Xylulose <=> D-Xylulose 5-phosphate. ATP + D-Xylulose <=> ADP + D-Xylulose 5-phosphate (R01639, EC 2.7.1.17). Catalysed by xylulokinase: xylB (ACJ7K1_21930).
D-Glucose 1-phosphate => UDP-glucose. UTP + D-Glucose 1-phosphate <=> Diphosphate + UDP-glucose (R00289, EC 2.7.7.9). Catalysed by UTP--glucose-1-phosphate uridylyltransferase: galU (ACJ7K1_01865), galU (ACJ7K1_06580), galU (ACJ7K1_19410), galU (ACJ7K1_28570).
D-Xylose <=> D-Xylulose (R01432, EC 5.3.1.5). Catalysed by xylose isomerase: xylA (ACJ7K1_21935).
2-Dehydro-3-deoxy-D-gluconate <=> (4S)-4,6-Dihydroxy-2,5-dioxohexanoate. 2-Dehydro-3-deoxy-D-gluconate + NAD+ <=> (4S)-4,6-Dihydroxy-2,5-dioxohexanoate + NADH + H+ (R01542, EC 1.1.1.127). Catalysed by 2-dehydro-3-deoxy-D-gluconate 5-dehydrogenase: kduD (ACJ7K1_28760).
D-Ribulose 5-phosphate <=> D-Xylulose 5-phosphate (R01529, EC 5.1.3.1). Catalysed by ribulose-phosphate 3-epimerase: rpe (ACJ7K1_19305).
L-Ribulose 5-phosphate <=> L-Xylulose 5-phosphate (R03244, EC 5.1.3.22). Catalysed by L-ribulose-5-phosphate 3-epimerase: ACJ7K1_05315.
